Fatty acid elongation in Mycolicibacterium aubagnense
Subsystem of 319707.12 (emmamglass/ProbioticsAndWomensHealth), a genome-scale metabolic model of Mycolicibacterium aubagnense. It holds 25 reactions and 56 genes.
The model file names no subsystems; reactions are grouped by the subsystem or pathway that their identifiers have in BiGG, VMH, KEGG or MetaCyc, so a group may be only a fragment of its pathway.
Identifiers like mft:XA26_28200 are KEGG genes, often of other species, which seem to stand in for this genome's matching genes.

- 3-Oxododecanoyl-CoA + CoA ⇌ Acetyl-CoA + Decanoyl-CoA in the cytosol. 3-ketoacyl-CoA thiolase (EC 2.3.1.16), encoded by mft:XA26_28200 or mcb:Mycch_3645 or myv:G155_23055 or myv:G155_22575 or mmc:Mmcs_1769 or mabb:MASS_2887.
- Acetyl-CoA + Butyryl-CoA ⇌ 3-Oxohexanoyl-CoA + CoA in the cytosol. Acetyl-Coa C-Acyltransferase, Putative / 3-Ketoacyl-Coa Thiolase, Putative (EC 2.3.1.16, 2.3.1.9), encoded by mft:XA26_28200 or mdx:BTO20_34135 or reh:H16_A2148 or mjd:JDM601_3370 or mva:Mvan_1976 or fre:Franean1_3389 or barc:AOA65_0022 or myn:MyAD_22450 or mthn:4412656_00431 or mdx:BTO20_09950 or mdx:BTO20_30105 or mgi:Mflv_3340 or mcb:Mycch_3645 or asd:AS9A_0436 or mft:XA26_53250 or mthn:4412656_00401 or myv:G155_23055 or myv:G155_22575 or mmc:Mmcs_1769 or nno:NONO_c42070 or sjp:SJA_C1-02090 or bpc:BPTD_2517 or msm:MSMEG_5521 or mauu:NCTC10437_00264 or myv:G155_04795 or mabb:MASS_2887 or mgro:FZ046_26570 or mthn:4412656_00403 or myv:G155_26180.
- NADH + H+ + 3-Oxohexanoyl-CoA ⇌ NAD + (S)-Hydroxyhexanoyl-CoA in the cytosol. 3-Hydroxyacyl-Coa Dehydrogenase (C6:0) (EC 1.1.1.211, 1.1.1.35), encoded by mft:XA26_11260 or cbw:RR42_s3042.
- (S)-Hydroxyhexanoyl-CoA ⇌ H2O + (2E)-Hexenoyl-CoA in the cytosol. Enoyl-Coa Hydratase (C6:0) (EC 4.2.1.-, 4.2.1.17, 4.2.1.74), encoded by mdx:BTO20_31090 or mgro:FZ046_18455 or myv:G155_24180 or mgro:FZ046_04420 or mft:XA26_11260 or dex:HWD60_13890 or spse:SULPSESMR1_04132 or myv:G155_26220 or mgro:FZ046_24720 or mgi:Mflv_2036 or myv:G155_11180 or msm:MSMEG_5185 or mjd:JDM601_3397 or myv:G155_07005 or mgro:FZ046_23880 or mva:Mvan_4253 or sdf:ACG33_12435 or myn:MyAD_22515 or mrh:MycrhN_6066 or mdr:MDOR_29210 or mye:AB431_01850 or mgro:FZ046_10940 or myv:G155_24340 or mdx:BTO20_22480 or msm:MSMEG_1390.
- NADPH + H+ + (2E)-Hexenoyl-CoA ⇌ NADP + Hexanoyl-CoA in the cytosol. Trans-Hex-2-Enoyl-Coa Reductase (EC 1.3.1.38, 1.3.1.8), encoded by laq:GLA29479_948.
- Acetyl-CoA + Hexanoyl-CoA ⇌ 3-Oxooctanoyl-CoA + CoA in the cytosol. Acetyl-Coa C-Acyltransferase, Putative / 3-Ketoacyl-Coa Thiolase, Putative (EC 2.3.1.16), encoded by mft:XA26_28200 or mcb:Mycch_3645 or myv:G155_23055 or myv:G155_22575 or mmc:Mmcs_1769 or mabb:MASS_2887.
- NADH + H+ + 3-Oxooctanoyl-CoA ⇌ NAD + (S)-Hydroxyoctanoyl-CoA in the cytosol. 3-Hydroxyacyl-Coa Dehydrogenase (C8:0) (EC 1.1.1.211, 1.1.1.35), encoded by mft:XA26_11260 or cbw:RR42_s3042.
- (S)-Hydroxyoctanoyl-CoA ⇌ H2O + (2E)-Octenoyl-CoA in the cytosol. Enoyl-Coa Hydratase (C8:0) (EC 4.2.1.17, 4.2.1.74), encoded by mdx:BTO20_31090 or mgro:FZ046_18455 or myv:G155_24180 or mgro:FZ046_04420 or mft:XA26_11260 or dex:HWD60_13890 or spse:SULPSESMR1_04132 or myv:G155_26220 or mgro:FZ046_24720 or mgi:Mflv_2036 or myv:G155_11180 or msm:MSMEG_5185 or mjd:JDM601_3397 or myv:G155_07005 or mgro:FZ046_23880 or mva:Mvan_4253 or sdf:ACG33_12435 or myn:MyAD_22515 or mrh:MycrhN_6066 or mdr:MDOR_29210 or mye:AB431_01850 or mgro:FZ046_10940 or myv:G155_24340 or mdx:BTO20_22480 or msm:MSMEG_1390.
- NADPH + H+ + (2E)-Octenoyl-CoA ⇌ NADP + Octanoyl-CoA in the cytosol. Trans-Oct-2-Enoyl-Coa Reductase (EC 1.3.1.38, 1.3.1.8), encoded by laq:GLA29479_948.
- 3-Oxodecanoyl-CoA + CoA ⇌ Acetyl-CoA + Octanoyl-CoA in the cytosol. 3-ketoacyl-CoA thiolase (EC 2.3.1.16), encoded by mft:XA26_28200 or mcb:Mycch_3645 or myv:G155_23055 or myv:G155_22575 or mmc:Mmcs_1769 or mabb:MASS_2887.
- 3-Oxopalmitoyl-CoA + CoA ⇌ Acetyl-CoA + Myristoyl-CoA in the cytosol. 3-ketoacyl-CoA thiolase (EC 2.3.1.155, 2.3.1.16), encoded by mft:XA26_28200 or mcb:Mycch_3645 or myv:G155_23055 or myv:G155_22575 or mmc:Mmcs_1769 or mabb:MASS_2887.
- 3-Oxotetradecanoyl-CoA + CoA ⇌ Acetyl-CoA + Lauroyl-CoA in the cytosol. 3-ketoacyl-CoA thiolase (EC 2.3.1.16), encoded by mft:XA26_28200 or mcb:Mycch_3645 or myv:G155_23055 or myv:G155_22575 or mmc:Mmcs_1769 or mabb:MASS_2887.
- NADP + Lauroyl-CoA ⇌ NADPH + H+ + (2E)-Dodecenoyl-CoA in the cytosol. NADPH-dependent trans-2-enoyl-CoA reductase (EC 1.3.1.38, 1.3.1.8), encoded by laq:GLA29479_948.
- (S)-3-Hydroxydodecanoyl-CoA ⇌ H2O + (2E)-Dodecenoyl-CoA in the cytosol. Enoyl-Coa Hydratase (C12:0) (EC 4.2.1.17, 4.2.1.74), encoded by mdx:BTO20_31090 or mgro:FZ046_18455 or myv:G155_24180 or mgro:FZ046_04420 or mft:XA26_11260 or dex:HWD60_13890 or spse:SULPSESMR1_04132 or myv:G155_26220 or mgro:FZ046_24720 or mgi:Mflv_2036 or myv:G155_11180 or msm:MSMEG_5185 or mjd:JDM601_3397 or myv:G155_07005 or mgro:FZ046_23880 or mva:Mvan_4253 or sdf:ACG33_12435 or myn:MyAD_22515 or mrh:MycrhN_6066 or mdr:MDOR_29210 or mye:AB431_01850 or mgro:FZ046_10940 or myv:G155_24340 or mdx:BTO20_22480 or msm:MSMEG_1390.
- NADPH + H+ + (2E)-Tetradecenoyl-CoA ⇌ NADP + Myristoyl-CoA in the cytosol. Trans-Tetradec-2-Enoyl-Coa Reductase (EC 1.3.1.38, 1.3.1.8), encoded by laq:GLA29479_948.
- NADPH + H+ + (2E)-Decenoyl-CoA ⇌ NADP + Decanoyl-CoA in the cytosol. Trans-Dec-2-Enoyl-Coa Reductase (EC 1.3.1.38, 1.3.1.8), encoded by laq:GLA29479_948.
- NADH + H+ + 3-Oxododecanoyl-CoA ⇌ NAD + (S)-3-Hydroxydodecanoyl-CoA in the cytosol. 3-Hydroxyacyl-Coa Dehydrogenase (C12:0) (EC 1.1.1.211, 1.1.1.35), encoded by mft:XA26_11260 or cbw:RR42_s3042.
- NADH + H+ + 3-Oxotetradecanoyl-CoA ⇌ NAD + (S)-3-Hydroxytetradecanoyl-CoA in the cytosol. 3-Hydroxyacyl-Coa Dehydrogenase (C14:0) (EC 1.1.1.211, 1.1.1.35), encoded by mft:XA26_11260 or cbw:RR42_s3042.
- (S)-3-Hydroxytetradecanoyl-CoA ⇌ H2O + (2E)-Tetradecenoyl-CoA in the cytosol. Enoyl-Coa Hydratase (C14:0) (EC 4.2.1.17, 4.2.1.74), encoded by mdx:BTO20_31090 or mgro:FZ046_18455 or myv:G155_24180 or mgro:FZ046_04420 or mft:XA26_11260 or dex:HWD60_13890 or spse:SULPSESMR1_04132 or myv:G155_26220 or mgro:FZ046_24720 or mgi:Mflv_2036 or myv:G155_11180 or msm:MSMEG_5185 or mjd:JDM601_3397 or myv:G155_07005 or mgro:FZ046_23880 or mva:Mvan_4253 or sdf:ACG33_12435 or myn:MyAD_22515 or mrh:MycrhN_6066 or mdr:MDOR_29210 or mye:AB431_01850 or mgro:FZ046_10940 or myv:G155_24340 or mdx:BTO20_22480 or msm:MSMEG_1390.
- NADH + H+ + 3-Oxopalmitoyl-CoA ⇌ NAD + (S)-3-Hydroxyhexadecanoyl-CoA in the cytosol. 3-Hydroxyacyl-Coa Dehydrogenase (C16:0) (EC 1.1.1.211, 1.1.1.35), encoded by mft:XA26_11260 or cbw:RR42_s3042.
- (S)-3-Hydroxyhexadecanoyl-CoA ⇌ H2O + (2E)-Hexadecenoyl-CoA in the cytosol. Enoyl-Coa Hydratase (C16:0) (EC 4.2.1.17, 4.2.1.74), encoded by mdx:BTO20_31090 or mgro:FZ046_18455 or myv:G155_24180 or mgro:FZ046_04420 or mft:XA26_11260 or dex:HWD60_13890 or spse:SULPSESMR1_04132 or myv:G155_26220 or mgro:FZ046_24720 or mgi:Mflv_2036 or myv:G155_11180 or msm:MSMEG_5185 or mjd:JDM601_3397 or myv:G155_07005 or mgro:FZ046_23880 or mva:Mvan_4253 or sdf:ACG33_12435 or myn:MyAD_22515 or mrh:MycrhN_6066 or mdr:MDOR_29210 or mye:AB431_01850 or mgro:FZ046_10940 or myv:G155_24340 or mdx:BTO20_22480 or msm:MSMEG_1390.
- NADPH + H+ + (2E)-Hexadecenoyl-CoA ⇌ NADP + Palmitoyl-CoA in the cytosol. Hexadecanoyl-Coa:Nadp+ Trans-2-Oxidoreductase; (EC 1.3.1.38, 1.3.1.8), encoded by laq:GLA29479_948.
- (S)-3-Hydroxyacyl-CoA ⇌ trans-2-Enoyl-CoA + H2O in the cytosol. (3S)-3-Hydroxyacyl-CoA hydro-lyase (EC 4.2.1.-, 4.2.1.134, 4.2.1.17), encoded by dex:HWD60_13890.
- NADH + H+ + 3-Oxodecanoyl-CoA ⇌ NAD + (S)-Hydroxydecanoyl-CoA in the cytosol. 3-Hydroxyacyl-Coa Dehydrogenase (C10:0) (EC 1.1.1.211, 1.1.1.35), encoded by cbw:RR42_s3042.
- (S)-Hydroxydecanoyl-CoA ⇌ H2O + (2E)-Decenoyl-CoA in the cytosol. Enoyl-Coa Hydratase (C10:0) (EC 4.2.1.17, 4.2.1.74), encoded by mdx:BTO20_31090 or mgro:FZ046_18455 or myv:G155_24180 or mgro:FZ046_04420 or mft:XA26_11260 or dex:HWD60_13890 or spse:SULPSESMR1_04132 or myv:G155_26220 or mgro:FZ046_24720 or mgi:Mflv_2036 or myv:G155_11180 or msm:MSMEG_5185 or mjd:JDM601_3397 or myv:G155_07005 or mgro:FZ046_23880 or mva:Mvan_4253 or sdf:ACG33_12435 or myn:MyAD_22515 or mrh:MycrhN_6066 or mdr:MDOR_29210 or mye:AB431_01850 or mgro:FZ046_10940 or myv:G155_24340 or mdx:BTO20_22480 or msm:MSMEG_1390.

Genes: mdx:BTO20_31090, mgro:FZ046_18455, myv:G155_24180, mgro:FZ046_04420, mft:XA26_11260, dex:HWD60_13890, spse:SULPSESMR1_04132, myv:G155_26220, mgro:FZ046_24720, mgi:Mflv_2036, myv:G155_11180, msm:MSMEG_5185, mjd:JDM601_3397, myv:G155_07005, mgro:FZ046_23880, mva:Mvan_4253, sdf:ACG33_12435, myn:MyAD_22515, mrh:MycrhN_6066, mdr:MDOR_29210, mye:AB431_01850, mgro:FZ046_10940, myv:G155_24340, mdx:BTO20_22480, msm:MSMEG_1390, mft:XA26_28200, mcb:Mycch_3645, myv:G155_23055, myv:G155_22575, mmc:Mmcs_1769, mabb:MASS_2887, mdx:BTO20_34135, reh:H16_A2148, mjd:JDM601_3370, mva:Mvan_1976, fre:Franean1_3389, barc:AOA65_0022, myn:MyAD_22450, mthn:4412656_00431, mdx:BTO20_09950, mdx:BTO20_30105, mgi:Mflv_3340, asd:AS9A_0436, mft:XA26_53250, mthn:4412656_00401, nno:NONO_c42070, sjp:SJA_C1-02090, bpc:BPTD_2517, msm:MSMEG_5521, mauu:NCTC10437_00264, myv:G155_04795, mgro:FZ046_26570, mthn:4412656_00403, myv:G155_26180, cbw:RR42_s3042, laq:GLA29479_948